Organism: Pseudomonas chlororaphis. Proteins placed by automatic annotation (unreviewed entries).

Sub-pathway: 7,8-dihydroneopterin triphosphate from GTP
Step 1 of 1: GTP cyclohydrolase I (EC 3.5.4.16). Genes: folE2 (VM99_00095, A0A0G3GAC9), folE (VM99_10195, A0A0G3GBA4)
  GTP + H2O = 7,8-dihydroneopterin 3'-triphosphate + formate + H(+) [RHEA:17473]

Pathway: 7,8-dihydroneopterin triphosphate biosynthesis (cofactor biosynthesis) in Pseudomonas chlororaphis.
